L-tryptophan degradation via kynurenine pathway in Pseudoduganella rivuli

Class: Amino-acid degradation. Proteins placed by automatic annotation (unreviewed entries).

Sub-pathway: L-kynurenine from L-tryptophan
Step 1 of 2: tryptophan 2,3-dioxygenase (EC 1.13.11.11). Genes: kynA (GJ700_08935, A0A7X2LSF5)
  L-tryptophan + O2 = N-formyl-L-kynurenine [RHEA:24536]
